Ribosome - Gordonia mangrovi
KEGG pathway gmg03010
Organism: Gordonia mangrovi (Prokaryotes > Bacteria > Actinomycetota > Gordonia)
Projected from a reference pathway through KEGG orthologs, so not all of it need apply to this organism.
Class: Genetic Information Processing > Translation

Genes:
NWF22_07245: 16S ribosomal RNA [K01977]
NWF22_19750: 16S ribosomal RNA [K01977]
NWF22_23720: 16S ribosomal RNA [K01977]
NWF22_07240: 23S ribosomal RNA [K01980]
NWF22_19755: 23S ribosomal RNA [K01980]
NWF22_23715: 23S ribosomal RNA [K01980]
rrf (NWF22_07235): 5S ribosomal RNA [K01985]
rrf (NWF22_19760): 5S ribosomal RNA [K01985]
rrf (NWF22_23710): 5S ribosomal RNA [K01985]
rpsA (NWF22_23925): 30S ribosomal protein S1 [K02945]
rpsB (NWF22_20620): 30S ribosomal protein S2 [K02967]
rpsC (NWF22_03425): 30S ribosomal protein S3 [K02982]
rpsD (NWF22_03085): 30S ribosomal protein S4 [K02986]
rpsE (NWF22_03210): 30S ribosomal protein S5 [K02988]
rpsF (NWF22_11625): 30S ribosomal protein S6 [K02990]
rpsG (NWF22_03670): 30S ribosomal protein S7 [K02992]
rpsH (NWF22_03225): 30S ribosomal protein S8 [K02994]
rpsI (NWF22_18740): 30S ribosomal protein S9 [K02996]
rpsJ (NWF22_03460): 30S ribosomal protein S10 [K02946]
rpsK (NWF22_03090): 30S ribosomal protein S11 [K02948]
rpsL (NWF22_03675): 30S ribosomal protein S12 [K02950]
rpsM (NWF22_03095): 30S ribosomal protein S13 [K02952]
NWF22_03265: type Z 30S ribosomal protein S14 [K02954]
rpsN (NWF22_17935): 30S ribosomal protein S14 [K02954]
rpsO (NWF22_20885): 30S ribosomal protein S15 [K02956]
rpsP (NWF22_20500): 30S ribosomal protein S16 [K02959]
rpsR (NWF22_11635): 30S ribosomal protein S18 [K02963]
rpsR (NWF22_17930): 30S ribosomal protein S18 [K02963]
rpsS (NWF22_03435): 30S ribosomal protein S19 [K02965]
rpsT (NWF22_00935): 30S ribosomal protein S20 [K02968]
rplA (NWF22_04225): 50S ribosomal protein L1 [K02863]
rplB (NWF22_03440): 50S ribosomal protein L2 [K02886]
rplC (NWF22_03455): 50S ribosomal protein L3 [K02906]
rplD (NWF22_03450): 50S ribosomal protein L4 [K02926]
rplE (NWF22_03270): 50S ribosomal protein L5 [K02931]
rplF (NWF22_03220): 50S ribosomal protein L6 [K02933]
rplI (NWF22_11640): 50S ribosomal protein L9 [K02939]
rplJ (NWF22_04175): 50S ribosomal protein L10 [K02864]
rplK (NWF22_04230): 50S ribosomal protein L11 [K02867]
rplL (NWF22_04170): 50S ribosomal protein L7/L12 [K02935]
rplM (NWF22_18735): 50S ribosomal protein L13 [K02871]
rplN (NWF22_03280): 50S ribosomal protein L14 [K02874]
rplO (NWF22_03200): 50S ribosomal protein L15 [K02876]
rplP (NWF22_03420): 50S ribosomal protein L16 [K02878]
rplQ (NWF22_03075): 50S ribosomal protein L17 [K02879]
rplR (NWF22_03215): 50S ribosomal protein L18 [K02881]
rplS (NWF22_20545): 50S ribosomal protein L19 [K02884]
rplT (NWF22_23800): 50S ribosomal protein L20 [K02887]
rplU (NWF22_20385): 50S ribosomal protein L21 [K02888]
rplV (NWF22_03430): 50S ribosomal protein L22 [K02890]
rplW (NWF22_03445): 50S ribosomal protein L23 [K02892]
rplX (NWF22_03275): 50S ribosomal protein L24 [K02895]
NWF22_18115: 50S ribosomal protein L25/general stress protein Ctc [K02897]
rpmA (NWF22_20390): 50S ribosomal protein L27 [K02899]
rpmB (NWF22_01020): 50S ribosomal protein L28 [K02902]
rpmB (NWF22_17945): 50S ribosomal protein L28 [K02902]
rpmC (NWF22_03415): 50S ribosomal protein L29 [K02904]
rpmD (NWF22_03205): 50S ribosomal protein L30 [K02907]
NWF22_17955: type B 50S ribosomal protein L31 [K02909]
rpmE (NWF22_19600): 50S ribosomal protein L31 [K02909]
rpmF (NWF22_17720): 50S ribosomal protein L32 [K02911]
rpmG (NWF22_04260): 50S ribosomal protein L33 [K02913]
rpmG (NWF22_17940): 50S ribosomal protein L33 [K02913]
rpmH (NWF22_10060): 50S ribosomal protein L34 [K02914]
rpmI (NWF22_23805): 50S ribosomal protein L35 [K02916]
ykgO (NWF22_02695): type B 50S ribosomal protein L36 [K02919]
rpmJ (NWF22_03100): 50S ribosomal protein L36 [K02919]
